Alternate Carbon Metabolism in Amphiplicatus metriothermophilus CGMCC 1 12710
Subsystem of EMBL GEMs Amphiplicatus metriothermophilus CGMCC 1 12710, a genome-scale metabolic model of Amphiplicatus metriothermophilus CGMCC 1 12710. It holds 75 reactions and 54 genes.
The model file names no subsystems; reactions are grouped by the subsystem or pathway that their identifiers have in BiGG, VMH, KEGG or MetaCyc, so a group may be only a fragment of its pathway.

1. 5-dehydro-D-gluconate reductase, EC 1.1.1.69
   5-Dehydro-D-gluconate + H+ + NADPH <=> D-Gluconate + NADP+  (cytosol)
   Genes: WP_089412538.1

2. Arabinose-5-phosphate isomerase, EC 5.3.1.13
   D-Ribulose 5-phosphate <=> D-Arabinose 5-phosphate  (cytosol)
   Genes: WP_089411468.1

3. Acetate-CoA ligase (ADP-forming), EC 6.2.1.13
   ATP + CoA + Propionate (n-C3:0) => ADP + Phosphate + Propanoyl-CoA  (cytosol)
   Genes: WP_089411501.1

4. 2-methylcitrate synthase, EC 2.3.3.5
   H2O + Oxaloacetate + Propanoyl-CoA => 2-Methylcitrate + CoA + H+  (cytosol)

5. 2-methylcitrate dehydratase, EC 4.2.1.79
   2-Methylcitrate => Cis-2-Methylaconitate + H2O  (cytosol)
   Genes: WP_089413072.1

6. 2-methylisocitrate dehydratase, EC 4.2.1.99
   Cis-2-Methylaconitate + H2O <=> Methylisocitrate  (cytosol)
   Genes: WP_089412652.1

7. Methylisocitrate lyase, EC 4.1.3.30
   Methylisocitrate <=> Pyruvate + Succinate  (cytosol)
   Genes: WP_089413075.1

8. 2-dehydro-3-deoxy-6-phosphogalactonate aldolase, EC 4.1.2.55
   2-Dehydro-3-deoxy-D-galactonate 6-phosphate <=> Glyceraldehyde 3-phosphate + Pyruvate  (cytosol)
   Genes: WP_089412578.1

9. 3-oxoacid CoA-transferase (Succinyl-CoA: 3-methylbutanoate)
   Succinyl-CoA + 3-Methylbutanoic acid <=> Succinate + Isovaleryl-CoA  (cytosol)

10. 4-methyl-2-oxopentaoate dehydrogenase (ferredoxin)
   4-Methyl-2-oxopentanoate + CoA + Ferredoxin (oxidized form 4:2) <=> CO2 + H+ + Isovaleryl-CoA + Ferredoxin (reduced form 4:2)  (cytosol)

11. Pyruvate synthase
   2-Oxobutanoate + CoA + Ferredoxin (oxidized form 4:2) <=> CO2 + H+ + Propanoyl-CoA + Ferredoxin (reduced form 4:2)  (cytosol)

12. N-acetylmuramate 6-phosphate hydrolase, EC 4.2.1.126
   N-acetylmuramate 6-phosphate + H2O => N-Acetyl-D-glucosamine 6-phosphate + D-Lactate  (cytosol)

13. N-acetylglucosamine-6-phosphate deacetylase, EC 3.5.1.25
   N-Acetyl-D-glucosamine 6-phosphate + H2O => Acetate + D-Glucosamine 6-phosphate  (cytosol)
   Genes: WP_089411190.1 or WP_089411634.1

14. Alcohol dehydrogenase (methanol), EC 1.1.1.244
   Methanol + NAD+ <=> Formaldehyde + H+ + NADH  (cytosol)

15. Alcohol dehydrogenase (glycerol), EC 1.1.1.72
   D-Glyceraldehyde + H+ + NADH <=> Glycerol + NAD+  (cytosol)
   Genes: WP_089412844.1 or WP_089413196.1

16. Glycerol kinase, EC 2.7.1.30
   ATP + Glycerol => ADP + Glycerol 3-phosphate + H+  (cytosol)
   Genes: WP_089413052.1

17. Glycerol-3-phosphate dehydrogenase (NADP), EC 1.1.1.94
   Glycerol 3-phosphate + NADP+ <=> Dihydroxyacetone phosphate + H+ + NADPH  (cytosol)
   Genes: WP_089411074.1

18. Alkaline phosphatase, EC 3.1.3.2
   Dihydroxyacetone phosphate + H2O => Dihydroxyacetone + Phosphate  (cytosol)
   Genes: WP_089411893.1

19. Alcohol dehydrogenase (butanol), EC 1.1.1, 1.1.1.-
   NAD+ + Butanol <=> Butanal + H+ + NADH  (cytosol)
   Genes: WP_089413196.1

20. Aldehyde dehydrogenase (butanal, NAD)
   Butanal + H2O + NAD+ => Butyrate (n-C4:0) + 2 H+ + NADH  (cytosol)
   Genes: WP_089411849.1

21. Aldehyde dehydrogenase (phenylacetaldehyde, NAD), EC 1.2.1.5
   H2O + NAD+ + Phenylacetaldehyde <=> 2 H+ + NADH + Phenylacetic acid  (cytosol)
   Genes: WP_089411919.1

22. Phenylacetate-CoA ligase, EC 6.2.1.30
   ATP + CoA + Phenylacetic acid => AMP + Phenylacetyl-CoA + Diphosphate  (cytosol)
   Genes: WP_089412607.1

23. Ring 1,2-phenylacetyl-CoA epoxidase (NADPH)
   H+ + NADPH + O2 + Phenylacetyl-CoA => H2O + NADP+ + Ring 1,2-epoxyphenylacetyl-CoA  (cytosol)

24. Ring 1,2-epoxyphenylacetyl-CoA isomerase (oxepin-CoA forming)
   Ring 1,2-epoxyphenylacetyl-CoA <=> 2-oxepin-2(3H)-ylideneacetyl-CoA  (cytosol)
   Genes: WP_089412605.1

25. Oxepin-CoA hydrolase/ 3-oxo-5,6-dehydrosuberyl-CoA semialdehyde dehydrogenase (NADP+)
   2-oxepin-2(3H)-ylideneacetyl-CoA + 2 H2O + NADP+ => 3-oxo-5,6-dehydrosuberyl-CoA + 2 H+ + NADPH  (cytosol)
   Genes: WP_089412606.1

26. 3-oxo-5,6-dehydrosuberyl-CoA thiolase, EC 2.3.1.223
   3-oxo-5,6-dehydrosuberyl-CoA + CoA => 2,3-dehydroadipyl-CoA + Acetyl-CoA  (cytosol)
   Genes: WP_089412603.1 and WP_089412605.1

27. 2,3-dehydroadipyl-CoA hydratase, EC 4.2.1.17
   2,3-dehydroadipyl-CoA + H2O <=> (3S)-3-Hydroxyadipyl-CoA  (cytosol)
   Genes: WP_089411759.1

28. 3-hydroxyadipyl-CoA dehydrogenase (NAD+), EC 1.1.1.35
   (3S)-3-Hydroxyadipyl-CoA + NAD+ <=> H+ + NADH + 3-Oxoadipyl-CoA  (cytosol)

29. Aldehyde dehydrogenase (acetaldehyde, NAD), EC 1.2.1.5
   Acetaldehyde + H2O + NAD+ => Acetate + 2 H+ + NADH  (cytosol)
   Genes: WP_089411849.1 or WP_089413024.1

30. Allantoate amidohydrolase, EC 3.5.3.9
   Allantoate + 2 H+ + 2 H2O => CO2 + 2 Ammonium + (-)-Ureidoglycolate  (cytosol)

31. L-fucose isomerase, EC 5.3.1.3
   D Arabinose <=> D-Ribulose  (cytosol)
   Genes: WP_089411467.1

32. 3,5-cyclic-nucleotide phosphodiesterase
   H2O + Cyclic diguanosine monophosphate => H+ + 5-Phosphoguanylyl(3->5)guanosine  (cytosol)
   Genes: WP_089410759.1 or WP_089411693.1 or WP_089411710.1 or WP_089412490.1 or WP_089412494.1 or WP_089413146.1

33. D(-)-tartrate dehydratase, EC 4.2.1.81
   D-tartrate => H2O + Oxaloacetate  (cytosol)
   Genes: WP_089411647.1

34. Fructose-1-phosphate kinase, EC 2.7.1.56
   ATP + D-Fructose 1-phosphate => ADP + D-Fructose 1,6-bisphosphate + H+  (cytosol)

35. Galactonate dehydratase, EC 4.2.1.6
   D-Galactonate => 2-Dehydro-3-deoxy-D-galactonate + H2O  (cytosol)
   Genes: WP_089412578.1 or WP_089412714.1

36. 2-dehydro-3-deoxygalactonokinase, EC 2.7.1.58
   2-Dehydro-3-deoxy-D-galactonate + ATP => 2-Dehydro-3-deoxy-D-galactonate 6-phosphate + ADP + H+  (cytosol)
   Genes: WP_089412579.1

37. Glucuronate isomerase (D-glucuronate), EC 5.3.1.12
   D-Glucuronate <=> D-Fructuronate  (cytosol)
   Genes: WP_089412731.1

38. Mannonate oxidoreductase, EC 1.1.1.57
   D-Mannonate + NAD+ <=> D-Fructuronate + H+ + NADH  (cytosol)
   Genes: WP_089412730.1

39. Glucuronate isomerase (D-galacturonate), EC 5.3.1.12
   D-Galacturonate <=> D-Tagaturonate  (cytosol)
   Genes: WP_089412731.1

40. Hydroxypyruvate isomerase, EC 5.3.1.22
   Hydroxypyruvate <=> 2-Hydroxy-3-oxopropanoate  (cytosol)

41. Tartronate semialdehyde reductase, EC 1.1.1.60
   2-Hydroxy-3-oxopropanoate + H+ + NADH <=> (R)-Glycerate + NAD+  (cytosol)
   Genes: WP_089412996.1

42. Hydroxypyruvate reductase (NADH), EC 1.1.1.81
   H+ + Hydroxypyruvate + NADH => (R)-Glycerate + NAD+  (cytosol)
   Genes: WP_089411528.1 or WP_089413121.1 or WP_089413385.1

43. Hydroxypyruvate reductase (NADPH), EC 1.1.1.81
   H+ + Hydroxypyruvate + NADPH => (R)-Glycerate + NADP+  (cytosol)
   Genes: WP_089411528.1

44. B-galactosidase, EC 3.2.1.23
   H2O + Lactose => D-Galactose + D-Glucose  (cytosol)
   Genes: WP_089412030.1

45. Galactokinase, EC 2.7.1.6
   ATP + D-Galactose <=> ADP + Alpha-D-Galactose 1-phosphate + H+  (cytosol)

46. UDPglucose--hexose-1-phosphate uridylyltransferase, EC 2.7.7.12
   Alpha-D-Galactose 1-phosphate + UDPglucose <=> D-Glucose 1-phosphate + UDPgalactose  (cytosol)

47. Phosphoglucomutase, EC 5.4.2.5
   D-Glucose 1-phosphate <=> D-Glucose 6-phosphate  (cytosol)
   Genes: WP_089411436.1

48. UDPglucose 4-epimerase, EC 5.1.3.2
   UDPglucose <=> UDPgalactose  (cytosol)
   Genes: WP_089412620.1 or WP_089412839.1

49. Xylose isomerase, EC 5.3.1.5
   D-Glucose <=> D-Fructose  (cytosol)
   Genes: WP_089412709.1

50. Hexokinase (D-fructose:ATP), EC 2.7.1.4
   ATP + D-Fructose => ADP + D-Fructose 6-phosphate + H+  (cytosol)
   Genes: WP_089412908.1

51. B-galactosidase, EC 3.2.1.23
   H2O + Lactose => D-Galactose + D-Glucose  (periplasm)
   Genes: WP_089412030.1 or WP_089412447.1

52. Lactaldehyde dehydrogenase, EC 1.2.1.22
   H2O + L-Lactaldehyde + NAD+ => 2 H+ + L-Lactate + NADH  (cytosol)
   Genes: WP_089411849.1 or WP_089412844.1

53. Lacaldehyde reductase (S-propane-1,2-diol forming), EC 1.1.1.77
   H+ + L-Lactaldehyde + NADH <=> (S)-Propane-1,2-diol + NAD+  (cytosol)
   Genes: WP_089413196.1

54. Maltodextrin glucosidase (maltoheptaose), EC 3.2.1.20
   H2O + Maltoheptaose => D-Glucose + Maltohexaose  (cytosol)
   Genes: WP_089412639.1

55. Maltodextrin glucosidase (maltohexaose), EC 3.2.1.20
   H2O + Maltohexaose => D-Glucose + Maltopentaose  (cytosol)
   Genes: WP_089412639.1

56. Maltodextrin glucosidase (maltopentaose), EC 3.2.1.74
   H2O + Maltopentaose => D-Glucose + Maltotetraose  (cytosol)
   Genes: WP_089412639.1

57. Maltodextrin glucosidase (maltotetraose)
   H2O + Maltotetraose => D-Glucose + Maltotriose  (cytosol)
   Genes: WP_089412639.1

58. Maltodextrin glucosidase (maltotriose), EC 3.2.1.20
   H2O + Maltotriose => D-Glucose + Maltose  (cytosol)
   Genes: WP_089412639.1

59. Maltose trehalose isomerase, EC 5.4.99.16
   Trehalose <=> Maltose  (cytosol)
   Genes: WP_089412665.1

60. Methylmalonyl-CoA mutase, EC 5.4.99.2
   Succinyl-CoA => (R)-Methylmalonyl-CoA  (cytosol)

61. Methylmalonyl-CoA epimerase, EC 5.1.99.1
   (R)-Methylmalonyl-CoA <=> (S)-Methylmalonyl-CoA  (cytosol)
   Genes: WP_089411903.1

62. Methylmalonyl-CoA decarboxylase, EC 4.1.1.9
   H+ + (S)-Methylmalonyl-CoA => CO2 + Propanoyl-CoA  (cytosol)

63. D-mannonate hydrolyase, EC 4.2.1.8
   D-Mannonate => 2-Dehydro-3-deoxy-D-gluconate + H2O  (cytosol)

64. 2-dehydro-3-deoxygluconokinase, EC 2.7.1.45
   2-Dehydro-3-deoxy-D-gluconate + ATP => 2-Dehydro-3-deoxy-D-gluconate 6-phosphate + ADP + H+  (cytosol)
   Genes: WP_089412316.1

65. Phosphoglycolate phosphatase, EC 3.1.3.18
   2-Phosphoglycolate + H2O => Glycolate + Phosphate  (cytosol)
   Genes: WP_089411436.1 or WP_089412073.1

66. Glycolate oxidase
   Glycolate + Ubiquinone-8 => Glyoxylate + Ubiquinol-8  (cytosol)
   Genes: WP_089411047.1

67. Glycolate oxidase
   Glycolate + Menaquinone 8 => Glyoxylate + Menaquinol 8  (cytosol)
   Genes: WP_089411047.1

68. Glycolate oxidase
   2-Demethylmenaquinone 8 + Glycolate => 2-Demethylmenaquinol 8 + Glyoxylate  (cytosol)
   Genes: WP_089411047.1

69. Phosphomannomutase, EC 5.4.2.8
   D-Mannose 1-phosphate <=> D-Mannose 6-phosphate  (cytosol)
   Genes: WP_089412111.1

70. Mannose 6-phosphate phosphatase
   H2O + D-Mannose 6-phosphate => D-Mannose + Phosphate  (cytosol)
   Genes: WP_089411274.1

71. Hexokinase (D-mannose:ATP), EC 2.7.1.7
   ATP + D-Mannose => ADP + H+ + D-Mannose 6-phosphate  (cytosol)

72. Sucrose hydrolyzing enzyme, EC 3.2.1.48
   H2O + Sucrose => D-Fructose + D-Glucose  (cytosol)
   Genes: WP_089412639.1

73. Trehalose-6-phosphate hydrolase, EC 3.2.1.93
   H2O + Alpha,alpha'-Trehalose 6-phosphate => D-Glucose 6-phosphate + D-Glucose  (cytosol)
   Genes: WP_089412665.1

74. Xylose isomerase, EC 5.3.1.5
   D-Xylose <=> D-Xylulose  (cytosol)
   Genes: WP_089412709.1

75. Xylulokinase, EC 2.7.1.17
   ATP + D-Xylulose => ADP + H+ + D-Xylulose 5-phosphate  (cytosol)
   Genes: WP_089412710.1

Genes: WP_089412538.1, WP_089411468.1, WP_089411501.1, WP_089411190.1, WP_089411634.1, WP_089412844.1, WP_089413196.1, WP_089411919.1, WP_089411849.1, WP_089413024.1, WP_089411893.1, WP_089411467.1, WP_089410759.1, WP_089411693.1, WP_089411710.1, WP_089412490.1, WP_089412494.1, WP_089413146.1, WP_089412579.1, WP_089412316.1, WP_089412578.1, WP_089411759.1, WP_089411647.1, WP_089411074.1, WP_089412714.1, WP_089411047.1, WP_089413052.1, WP_089412731.1, WP_089412908.1, WP_089411528.1, WP_089413121.1, WP_089413385.1, WP_089412030.1, WP_089412447.1, WP_089412730.1, WP_089413072.1, WP_089413075.1, WP_089412652.1, WP_089412639.1, WP_089411903.1, WP_089411274.1, WP_089412665.1, WP_089412606.1, WP_089412603.1, WP_089412605.1, WP_089412607.1, WP_089411436.1, WP_089412073.1, WP_089412111.1, WP_089412996.1, WP_089412620.1, WP_089412839.1, WP_089412709.1, WP_089412710.1